Campylobacter jejuni ZS005
==========================

Carbohydrate-active enzymes of this genome, by CAZy family (locus or protein name [GenBank protein]).
Taxonomy ID: 197
Lineage: cellular organisms; Bacteria; Pseudomonadati; Campylobacterota; Epsilonproteobacteria; Campylobacterales; Campylobacteraceae; Campylobacter
Glycoside Hydrolases (GH) in 3 proteins; GlycosylTransferases (GT) in 22 proteins; Carbohydrate Esterases (CE) in 1 proteins; Carbohydrate-Binding Modules (CBM) in 1 proteins

GH23 (1): G3T48_04020 [QIW66769.1]
GH23+CBM50 (1): G3T48_03100 [QIW66607.1]
GHnc (1): G3T48_07705 [QIW67445.1]
GT2 (5): G3T48_05465 [QIW67025.1]; G3T48_05495 [QIW67029.1]; G3T48_05480 [QIW67027.1]; G3T48_05430 (PglI) [QIW67018.1]; G3T48_05500 [QIW67030.1]
GT4 (4): G3T48_05435 (PglH) [QIW67019.1]; G3T48_05425 (PglJ) [QIW67017.1]; G3T48_05415 (PglA) [QIW67015.1]; G3T48_07210 [QIW67356.1]
GT9 (2): G3T48_05535 (WaaF) [QIW67034.1]; G3T48_05455 (WaaC) [QIW67023.1]
GT19 (1): G3T48_01350 [QIW66288.1]
GT25 (1): G3T48_05475 [QIW67026.1]
GT28 (1): G3T48_05000 (MurG) [QIW66935.1]
GT30 (1): G3T48_03380 [QIW66655.1]
GT42 (1): G3T48_05505 [QIW67657.1]
GT51 (1): G3T48_02420 [QIW66481.1]
GT66 (1): G3T48_05420 (PglB) [QIW67016.1]
GT107+GT107 (1): G3T48_07110 [QIW67337.1]
GT119 (2): G3T48_06200 [QIW67166.1]; G3T48_04995 (FtsW) [QIW66934.1]
GTnc (1): G3T48_06630 (PseG) [QIW67244.1]
CE11 (1): G3T48_00625 [QIW66155.1]